# RNA processing > RNA chaperone activities > RNA chaperone (LA/IRP2)

Organism: Carpinus fangiana
Source: MapMan bin assignment (PLAZA 5.0)

Genes assigned to this bin (1):
- Cfa013347

Identifier: 16.7.3
Parent bin: RNA processing > RNA chaperone activities
